MapMan bin: Coenzyme metabolism > iron-sulfur cluster assembly machinery > plastidial SUF system
Species: Marchantia polymorpha
Database: MapMan bin assignment (PLAZA 5.0)
Identifier: 7.11.1
Parent bin: Coenzyme metabolism > iron-sulfur cluster assembly machinery
Child terms with annotated genes: Coenzyme metabolism > iron-sulfur cluster assembly machinery > plastidial SUF system > assembly phase (5); Coenzyme metabolism > iron-sulfur cluster assembly machinery > plastidial SUF system > transfer phase (7)

Coenzyme metabolism > iron-sulfur cluster assembly machinery > plastidial SUF system > assembly phase (5):
Mapoly0010s0063, Mapoly0043s0049, Mapoly0065s0083, Mapoly0097s0089, Mapoly0102s0027

Coenzyme metabolism > iron-sulfur cluster assembly machinery > plastidial SUF system > transfer phase (7):
- Mapoly0100s0060
- Mapoly0190s0016
- Mapoly0098s0024
- Mapoly0023s0156
- Mapoly0039s0108
- Mapoly0063s0067
- Mapoly0019s0107
